Beta-alanine biosynthesis in Tachuris rubrigastra

Class: Amino-acid biosynthesis. Proteins placed by automatic annotation (unreviewed entries).

Member: dihydropyrimidine dehydrogenase (NADP(+)) (EC 1.3.1.2). Genes: Dpyd (TACRUB_R11234, A0A7K4W0G5)
  5,6-dihydrouracil + NADP(+) = uracil + NADPH + H(+) [RHEA:18093]
  5,6-dihydrothymine + NADP(+) = thymine + NADPH + H(+) [RHEA:58284]
